A KEGG organism pathway
Organism: Candidatus Chlamydia sanziniae (Prokaryotes > Bacteria > Chlamydiota > Chlamydia)
Genes are placed on KEGG's reference pathway by orthology. The organism may not use every step.

[Reactions]
  D-Alanine => D-Alanyl-D-alanine. ATP + 2 D-Alanine <=> ADP + Orthophosphate + D-Alanyl-D-alanine (R01150, EC 6.3.2.4). Catalysed by D-alanine-D-alanine ligase: Cs308_0534.
  D-Glutamate => UDP-N-acetylmuramoyl-L-alanyl-D-glutamate. ATP + UDP-N-acetylmuramoyl-L-alanine + D-Glutamate <=> ADP + Orthophosphate + UDP-N-acetylmuramoyl-L-alanyl-D-glutamate (R02783, EC 6.3.2.9). Catalysed by UDP-N-acetylmuramoylalanine--D-glutamate ligase: Cs308_0530.
  LL-2,6-Diaminoheptanedioate <=> meso-2,6-Diaminoheptanedioate (R02735, EC 5.1.1.7). Catalysed by diaminopimelate epimerase: Cs308_0143.

Name of this pathway: D-Amino acid metabolism - Candidatus Chlamydia sanziniae
KEGG pathway csaz00470
Class: Metabolism > Metabolism of other amino acids
